Drug metabolism - cytochrome P450 - Leptosomus discolor (cuckoo roller)
KEGG pathway ldi00982
Organism: Leptosomus discolor (cuckoo roller) (Eukaryotes > Animals > Birds > other Telluraves)
Genes are placed on KEGG's reference pathway by orthology. The organism may not use every step.
Class: Metabolism > Xenobiotics biodegradation and metabolism

Reactions:
- Morphine (BAN) => Morphine-3-glucuronide. Morphine + UDP-glucuronate <=> Morphine-3-glucuronide + UDP (R08262, EC 2.4.1.17). Catalysed by glucuronosyltransferase: 104345904, 104345905, 104347211, 104347214, 104352703, UGT2A2 (104345263).
- Morphine (BAN) => Morphine-6-glucuronide. Morphine + UDP-glucuronate <=> Morphine-6-glucuronide + UDP (R08263, EC 2.4.1.17). Catalysed by glucuronosyltransferase: 104345904, 104345905, 104347211, 104347214, 104352703, UGT2A2.
- Codeine (USP) => Codeine-6-glucuronide. UDP-glucuronate + Codeine <=> UDP + Codeine-6-glucuronide (R08261, EC 2.4.1.17). Catalysed by glucuronosyltransferase: 104345904, 104345905, 104347211, 104347214, 104352703, UGT2A2.
- Tamoxifen (INN) => Tamoxifen N-oxide. Tamoxifen + Oxygen + NADPH + H+ <=> Tamoxifen N-oxide + NADP+ + H2O (R08266, EC 1.14.13.8). Catalysed by dimethylaniline monooxygenase (N-oxide forming) / hypotaurine monooxygenase: 104352767, 104352768, 104352769, 104349884.
- Aldophosphamide => 4-Glutathionyl cyclophosphamide. Aldophosphamide + Glutathione <=> 4-Glutathionyl cyclophosphamide + H2O (R08280, EC 2.5.1.18). Catalysed by glutathione S-transferase: MGST1 (104350836), 104350960, GSTO1 (104351385), 104339925, 104339735, 104341577, 104340974, 104341134, MGST3 (104339995), MGST2 (104350501); prostaglandin-H2 D-isomerase / glutathione transferase: HPGDS (104344725); glutathione S-transferase kappa 1: GSTK1 (104343088).
- Aldophosphamide => Alcophosphamide. Aldophosphamide + NADH + H+ <=> Alcophosphamide + NAD+ (R08281, EC 1.1.1.1). Catalysed by S-(hydroxymethyl)glutathione dehydrogenase / alcohol dehydrogenase: ADH5 (104344974); alcohol dehydrogenase 1/7: 104342752, 104342753.
- 2-Phenyl-1,3-propanediol monocarbamate => 3-Carbamoyl-2-phenylpropionaldehyde. 2-Phenyl-1,3-propanediol monocarbamate + NAD+ <=> 3-Carbamoyl-2-phenylpropionaldehyde + NADH + H+ (R08306, EC 1.1.1.1). Catalysed by S-(hydroxymethyl)glutathione dehydrogenase / alcohol dehydrogenase: ADH5; alcohol dehydrogenase 1/7: 104342752, 104342753.
- 4-Hydroxy-5-phenyltetrahydro-1,3-oxazin-2-one => 5-Phenyl-1,3-oxazinane-2,4-dione. 4-Hydroxy-5-phenyltetrahydro-1,3-oxazin-2-one + NAD+ <=> 5-Phenyl-1,3-oxazinane-2,4-dione + NADH + H+ (R08310, EC 1.1.1.1). Catalysed by S-(hydroxymethyl)glutathione dehydrogenase / alcohol dehydrogenase: ADH5; alcohol dehydrogenase 1/7: 104342752, 104342753.
- Didemethylcitalopram => Citalopram aldehyde. Didemethylcitalopram + H2O + Oxygen <=> Citalopram aldehyde + Ammonia + Hydrogen peroxide (R08348, EC 1.4.3.4). Catalysed by monoamine oxidase: MAOB (104343669), 104354788.
- Citalopram aldehyde => Citalopram propionic acid. Citalopram aldehyde + H2O + Oxygen <=> Citalopram propionic acid + Hydrogen peroxide (R08349, EC 1.2.3.1). Catalysed by aldehyde oxidase: AOX1 (104349693).
- Demethylcitalopram => Citalopram aldehyde. Demethylcitalopram + Oxygen + H2O <=> Citalopram aldehyde + Methylamine + Hydrogen peroxide (R08347, EC 1.4.3.4). Catalysed by monoamine oxidase: MAOB, 104354788.
- Citalopram (USP/INN) => Citalopram aldehyde. Citalopram + Oxygen + H2O <=> Citalopram aldehyde + Dimethylamine + Hydrogen peroxide (R08346, EC 1.4.3.4). Catalysed by monoamine oxidase: MAOB, 104354788.
